One subsystem of AGORA2 Bacteroides fragilis ERR2221268, a genome-scale metabolic model of Bacteroides fragilis ERR2221268, version 2.01: 7 reactions and 6 genes.

1. arabinose-5-phosphate isomerase, EC 5.3.1.13
   D-ribulose 5-phosphate(2-) ⇌ D-Arabinose 5-phosphate  (cytosol)
   Genes: ERR2221268.contigs.RAST.CDS.3193

2. glucuronate isomerase (D-glucuronate), EC 5.3.1.12
   D-glucuronate ⇌ D-Fructuronate  (cytosol)
   Genes: ERR2221268.contigs.RAST.CDS.2736

3. Mannonate oxidoreductase, EC 1.1.1.57
   D-Mannonate + NAD+ ⇌ D-Fructuronate + H+ + NADH  (cytosol)
   Genes: ERR2221268.contigs.RAST.CDS.3199

4. glucuronate isomerase (D-galacturonate), EC 5.3.1.12
   D-Galacturonate ⇌ D-Tagaturonate  (cytosol)
   Genes: ERR2221268.contigs.RAST.CDS.2736

5. D-mannonate hydrolyase, EC 4.2.1.8
   D-Mannonate → 2-Dehydro-3-deoxy-D-gluconate + H2O  (cytosol)
   Genes: ERR2221268.contigs.RAST.CDS.3198

6. 2-dehydro-3-deoxygluconokinase, EC 2.7.1.178, 2.7.1.45
   2-Dehydro-3-deoxy-D-gluconate + ATP → 2-Dehydro-3-deoxy-D-gluconate 6-phosphate + ADP + H+  (cytosol)
   Genes: ERR2221268.contigs.RAST.CDS.1645

7. xylose isomerase, EC 5.3.1.5
   aldehydo-D-xylose ⇌ D-xylulose  (cytosol)
   Genes: ERR2221268.contigs.RAST.CDS.2766

Genes: ERR2221268.contigs.RAST.CDS.3193, ERR2221268.contigs.RAST.CDS.1645, ERR2221268.contigs.RAST.CDS.2736, ERR2221268.contigs.RAST.CDS.3199, ERR2221268.contigs.RAST.CDS.3198, ERR2221268.contigs.RAST.CDS.2766

Subsystem: Pentose and glucuronate interconversions